A KEGG organism pathway
Organism: Microbacterium paraoxydans (Prokaryotes > Bacteria > Actinomycetota > Microbacterium)
Derived from the reference map by orthology, which does not show that the pathway is active here.

## Reaction sequence 1
1. D-Glucose 1-phosphate => dTDP-glucose. dTTP + D-Glucose 1-phosphate <=> Diphosphate + dTDP-glucose (R02328, EC 2.7.7.24). Catalysed by glucose-1-phosphate thymidylyltransferase: rfbA (IZR02_05825).
2. dTDP-glucose => dTDP-4-oxo-6-deoxy-D-glucose. dTDP-glucose <=> dTDP-4-oxo-6-deoxy-D-glucose + H2O (R06513, EC 4.2.1.46). Catalysed by dTDP-glucose 4,6-dehydratase: rfbB (IZR02_05820).
3. dTDP-4-oxo-6-deoxy-D-glucose <=> dTDP-4-dehydro-beta-L-rhamnose (R06514, EC 5.1.3.13). Catalysed by dTDP-4-dehydrorhamnose 3,5-epimerase/reductase: IZR02_05815.
4. dTDP-4-dehydro-beta-L-rhamnose => dTDP-L-rhamnose. dTDP-L-rhamnose + NADP+ <=> dTDP-4-dehydro-beta-L-rhamnose + NADPH + H+ (R02777, EC 1.1.1.133). Catalysed by dTDP-4-dehydrorhamnose 3,5-epimerase/reductase: IZR02_05815.

## Further reactions
- UDP-glucose => UDP-glucuronate. UDP-glucose + H2O + 2 NAD+ <=> UDP-glucuronate + 2 NADH + 2 H+ (R00286, EC 1.1.1.22). Catalysed by UDPglucose 6-dehydrogenase: IZR02_05810, IZR02_06845.
- D-Mannose 1-phosphate <=> GDP-mannose. GTP + D-Mannose 1-phosphate <=> Diphosphate + GDP-mannose (R00885, EC 2.7.7.13). Catalysed by mannose-1-phosphate guanylyltransferase: IZR02_11490.
- N-Acetylneuraminate => N-Acetyl-D-mannosamine. N-Acetylneuraminate <=> N-Acetyl-D-mannosamine + Pyruvate (R01811, EC 4.1.3.3). Catalysed by N-acetylneuraminate lyase: IZR02_15565.
- D-Glucose 1-phosphate <=> UDP-glucose. UTP + D-Glucose 1-phosphate <=> Diphosphate + UDP-glucose (R00289, EC 2.7.7.9). Catalysed by UTP--glucose-1-phosphate uridylyltransferase: galU (IZR02_12010).
- N-Acetyl-alpha-D-glucosamine 1-phosphate => UDP-N-acetyl-alpha-D-glucosamine. UTP + N-Acetyl-alpha-D-glucosamine 1-phosphate <=> Diphosphate + UDP-N-acetyl-alpha-D-glucosamine (R00416, EC 2.7.7.23). Catalysed by bifunctional UDP-N-acetylglucosamine pyrophosphorylase / glucosamine-1-phosphate N-acetyltransferase: glmU (IZR02_11610).

Name of this pathway: O-Antigen nucleotide sugar biosynthesis - Microbacterium paraoxydans
KEGG pathway mpao00541
Class: Metabolism > Glycan biosynthesis and metabolism

## Modules complete in this genome
- dTDP-L-Rha biosynthesis, Glc-1P => dTDP-L-Rha (M00793)
